DAG1 core M1 glycosylations

Organism: Danio rerio
Source: Reactome R-DRE-8932506; GO: protein O-linked glycosylation (GO:0006493)

Inferred computationally, by protein orthology, from the curated human pathway; names of forms and residue numbers follow that pathway's proteins.

Part of: DAG1 glycosylations

References, PMID: 30643095, 24786756

Steps (the source gives no order):

(1) POMGNT1 transfers GlcNAc from UDP-GlcNAc to Man-O-Ser-DAG1
2 UDP-GlcNAc + Core M3-DAG1 => 2 H+ + Core M1,3-DAG1 + 2 UDP
Compartment: Golgi lumen
Catalyst: POMGNT1:Mn2+ [Golgi membrane], acetylglucosaminyltransferase activity (EC 2.4.1)
Where:
  UDP-GlcNAc = UDP-N-acetyl-alpha-D-glucosamine(2-)
  Core M3-DAG1: with O-mannosyl-L-threonine at 367, O-mannosyl-L-threonine at 423, O-mannosyl-L-threonine at 481
  Core M1,3-DAG1: with O-mannosyl-L-threonine at 423, O-mannosyl-L-threonine at 367, O-mannosyl-L-threonine at 481
  POMGNT1:Mn2+ = complex of Mn2+, pomgnt1
References, PMID: 11709191
Follows, from another pathway: Glycosylated alpha-DAG1 localizes to Golgi (in Matriglycan biosynthesis on DAG1)

(2) POMT1:POMT2 transfers Man from Dol-P-Man to DAG1(30-653)
DAG1(30-653) [endoplasmic reticulum lumen] + 3 DOLP-Man [lumenal side of endoplasmic reticulum membrane] => Man-DAG1 [endoplasmic reticulum lumen] + 3 DOLP [lumenal side of endoplasmic reticulum membrane] + 3 H+ [endoplasmic reticulum lumen]
Catalyst: POMT1:POMT2 [endoplasmic reticulum membrane], dolichyl-phosphate-mannose-protein mannosyltransferase activity (EC 2.4.1.109)
Where:
  DOLP-Man = dolichyl beta-D-mannosyl phosphate(1-)
  Man-DAG1: with O-mannosyl-L-threonine at 367, O-mannosyl-L-threonine at 423, O-mannosyl-L-threonine at 481
  DOLP = dolichyl phosphate(2-)
  POMT1:POMT2 = complex of POMT1, POMT2
References, PMID: 22172424, 23329833, 12369018, 14699049, 16575835, 15792865
Follows, from another pathway: Autoproteolysis of DAG1 to alpha and beta chains (in Formation of the dystrophin-glycoprotein complex (DGC))
Leads on, in another pathway, to: FKTN transfers RboP to GalNAc-GlcNAc-ManP-DAG1 (in Matriglycan biosynthesis on DAG1); POMGNT2 transfers GlcNAc to Man-DAG1 (in DAG1 core M3 glycosylations)

Participating genes (4): F1QMH7, pomgnt1, pomt1, pomt2